Galactose metabolism in Kaustia mangrovi

Class: Carbohydrate metabolism. Proteins placed by automatic annotation (unreviewed entries).

Member: UDP-glucose 4-epimerase (EC 5.1.3.2). Genes: galE (HW532_01490, A0A7S8C1A6), galE (HW532_05495, A0A7S8C2K6)
  UDP-alpha-D-glucose = UDP-alpha-D-galactose [RHEA:22168]
